One subsystem of EMBL GEMs Paenibacillus borealis DSM 13188, a genome-scale metabolic model of Paenibacillus borealis DSM 13188: 3 reactions and 2 genes.
The model file names no subsystems; reactions are grouped by the subsystem or pathway that their identifiers have in BiGG, VMH, KEGG or MetaCyc, so a group may be only a fragment of its pathway.

1. Fatty acid  CoA ligase  hexadecanoate, EC 6.2.1.3
   ATP + CoA + Hexadecanoate (n-C16:0) → AMP + Palmitoyl-CoA (n-C16:0CoA) + Diphosphate  (cytosol)
   Genes: WP_042211218.1 or WP_042215108.1

2. Fatty acid  CoA ligase  hexadecenoate
   ATP + CoA + Hexadecenoate (n-C16:1) → AMP + Hexadecenoyl-CoA (n-C16:1CoA) + Diphosphate  (cytosol)
   Genes: WP_042211218.1 or WP_042215108.1

3. Fatty acid  CoA ligase  octadecenoate
   ATP + CoA + Octadecenoate (n-C18:1) → AMP + Octadecenoyl-CoA (n-C18:1CoA) + Diphosphate  (cytosol)
   Genes: WP_042211218.1 or WP_042215108.1

Subsystem: Fatty acid activation